Amino acid metabolism > biosynthesis > shikimate family > tryptophan > tryptophan synthase heterodimer > subunit alpha
Zoysia japonica ssp. nagirizaki, MapMan bin assignment (PLAZA 5.0)

Identifier: 4.1.5.3.5.1
Parent bin: Amino acid metabolism > biosynthesis > shikimate family > tryptophan > tryptophan synthase heterodimer

Genes assigned to this bin (6):
Zjn_sc00013.1.g07130.1.sm.mkhc, Zjn_sc00013.1.g07140.1.sm.mkhc, Zjn_sc00014.1.g07300.1.sm.mkhc, Zjn_sc00030.1.g02450.1.am.mkhc, Zjn_sc00030.1.g02490.1.sm.mkhc, Zjn_sc00051.1.g01050.1.am.mkhc
